Fatty Acid Metabolism in Dickeya solani IPO 2222
Subsystem of EMBL GEMs Dickeya solani IPO 2222, a genome-scale metabolic model of Dickeya solani IPO 2222. It holds 3 reactions and 4 genes.
The model file names no subsystems; reactions are grouped by the subsystem or pathway that their identifiers have in BiGG, VMH, KEGG or MetaCyc, so a group may be only a fragment of its pathway.

1. Fatty acid oxidation (tetradecanoate)
   ATP + 7 Coenzyme A + 6 Flavin adenine dinucleotide oxidized + 6 H2O + 6 Nicotinamide adenine dinucleotide + Tetradecanoate (n-C14:0) → 7 Acetyl-CoA + AMP + 6 Flavin adenine dinucleotide reduced + 6 H+ + 6 Nicotinamide adenine dinucleotide - reduced + Diphosphate  (cytosol)
   Genes: fadA [WP_022631737_1] and fadB [WP_022631738_1] and fadE [WP_022634612_1] and WP_071598635.1

2. Fatty acid oxidation (n-C16:0)
   ATP + 8 Coenzyme A + 7 Flavin adenine dinucleotide oxidized + 7 H2O + Hexadecanoate (n-C16:0) + 7 Nicotinamide adenine dinucleotide → 8 Acetyl-CoA + AMP + 7 Flavin adenine dinucleotide reduced + 7 H+ + 7 Nicotinamide adenine dinucleotide - reduced + Diphosphate  (cytosol)
   Genes: fadA [WP_022631737_1] and fadB [WP_022631738_1] and fadE [WP_022634612_1] and WP_071598635.1

3. Fatty acid oxidation (octadecanoate)
   ATP + 9 Coenzyme A + 8 Flavin adenine dinucleotide oxidized + 8 H2O + 8 Nicotinamide adenine dinucleotide + Octadecanoate (n-C18:0) → 9 Acetyl-CoA + AMP + 8 Flavin adenine dinucleotide reduced + 8 H+ + 8 Nicotinamide adenine dinucleotide - reduced + Diphosphate  (cytosol)
   Genes: fadA [WP_022631737_1] and fadB [WP_022631738_1] and fadE [WP_022634612_1] and WP_071598635.1

Genes: fadA, fadB, fadE, WP_071598635.1